MapMan bin: Protein biosynthesis > aminoacyl-tRNA synthetase activities > glutamyl-tRNA-dependent amidotransferase complex > component GatA
Species: Brassica rapa
Database: MapMan bin assignment (PLAZA 5.0)
Identifier: 17.2.8.1
Parent bin: Protein biosynthesis > aminoacyl-tRNA synthetase activities > glutamyl-tRNA-dependent amidotransferase complex

Genes assigned to this bin (1):
- BraA09t38080Z
